spermidine hydroxycinnamic acid conjugates biosynthesis

Organism: Oryza rufipogon
Source: OrufipogonCyc enzyme list, placed on PMN pathways by enzyme name (computationally predicted pathway/genome database)

Identifier: PWY-6442
Synonyms: spermidine phenylpropanoid conjugates biosynthesis; polyamine conjugates biosynthesis
Pathway class: Nitrogen-Containing Secondary Compound Biosynthesis
Evidence in the reference record: experimental
References: PMID 19077165, 19762055

Summary (from the reference record of this pathway):
Polyamine hydroxycinnamic acid conjugates (polyamine phenylpropanoid conjugates) belong to the larger group of hydroxycinnamic acid amides. Polyamine conjugates have been identified in flowers of many plant species. Their exact role has not been proved. They may offer pollen grains protection against environmental stresses such as UV irradiation as well as pathogen attack. The accumulation of polyamine conjugates in pollen has also been associated with fertility. Dihydroxyferuloyl-sinapoyl spermidine is the predominant polyamine conjugate found in Arabidopsis flowers buds [PMID 19077165]. The biosynthetic pathway leading to this spermidine conjugate has only been proposed recently. Biochemical and genetic data demonstrated the involvement of a spermidine hydroxycinnamoyl transferase (SHT), an O-methyltransferase (TSM1), and a cytochrome P450 monooxygenase (CYP98A8). Similar gene expression profiles were found for SHT, TSM1 and CYP98A8.

Reactions in order:
1. 3 (E)-4-coumaroyl-CoA + spermidine => 3 H+ + tricoumaroyl spermidine + 3 coenzyme A (EC 2.3.1.M34; RXN-11257)
   enzyme: spermidine:4-coumaroyl-CoA N-acyltransferase, encoded by ORUFI04G10650, ORUFI11G08340, ORUFI08G26700
2. tricoumaroyl spermidine + 3 reduced two electron carrier + 3 dioxygen => tricaffeoyl spermidine + 3 oxidized electron carrier + 3 H2O (EC 1.14.99; RXN-11260)
   enzyme: tricoumaroyl spermidine hydroxylase, encoded by ORUFI12G02670
3. 3 (E)-caffeoyl-CoA + spermidine => 3 H+ + 3 coenzyme A + tricaffeoyl spermidine (EC 2.3.1.M34; RXN-11258)
   enzyme: spermidine:caffeoyl-CoA N-acyltransferase, encoded by ORUFI04G10650, ORUFI11G08340, ORUFI08G26700
4. 3 S-adenosyl-L-methionine + tricaffeoyl spermidine => 3 H+ + triferuloyl spermidine + 3 S-adenosyl-L-homocysteine (EC 2.1.1; RXN-11261)
   no enzyme is linked to this step in the database
   follows step 2
5. 3 feruloyl-CoA + spermidine => 3 H+ + 3 coenzyme A + triferuloyl spermidine (EC 2.3.1.M34; RXN-11259)
   enzyme: spermidine:feruloyl-CoA N-acyltransferase, encoded by ORUFI04G10650, ORUFI11G08340, ORUFI08G26700
6. triferuloyl spermidine + 3 dioxygen + 3 reduced two electron carrier => trihydroxyferuloyl spermidine + 3 H2O + 3 oxidized electron carrier (EC 1.14.99; RXN-11262)
   no enzyme is linked to this step in the database
   follows step 4
7. S-adenosyl-L-methionine + trihydroxyferuloyl spermidine => H+ + dihydroxyferuloyl-sinapoyl spermidine + S-adenosyl-L-homocysteine (EC 2.1.1; RXN-11263)
   no enzyme is linked to this step in the database

Genes (4): ORUFI04G10650, ORUFI11G08340, ORUFI08G26700, ORUFI12G02670
